A KEGG organism pathway
Organism: Xenorhabdus poinarii (Prokaryotes > Bacteria > Enterobacteria > Xenorhabdus)
Genes are placed on KEGG's reference pathway by orthology. The organism may not use every step.

Reactions:
* Propenoyl-CoA <=> 3-Hydroxypropionyl-CoA. 3-Hydroxypropionyl-CoA <=> Propenoyl-CoA + H2O (R03045, EC 4.2.1.17). Catalysed by 3-hydroxyacyl-CoA dehydrogenase / enoyl-CoA hydratase / 3-hydroxybutyryl-CoA epimerase: fadJ (XPG1_1170); 3-hydroxyacyl-CoA dehydrogenase / enoyl-CoA hydratase / 3-hydroxybutyryl-CoA epimerase / enoyl-CoA isomerase: fadB (XPG1_3063).
* Propanoyl-CoA => (S)-Methylmalonyl-CoA. ATP + Propanoyl-CoA + HCO3- <=> ADP + Orthophosphate + (S)-Methylmalonyl-CoA (R01859, EC 6.4.1.3). Catalysed by acetyl-CoA/propionyl-CoA/long-chain acyl-CoA carboxylase, biotin carboxylase, biotin carboxyl carrier protein: bccA (XPG1_3049).
* Oxaloacetate + Propanoyl-CoA <=> 2-Methylcitrate. 2-Methylcitrate + CoA <=> Propanoyl-CoA + Oxaloacetate + H2O (R00931, EC 2.3.3.5). Catalysed by 2-methylcitrate synthase: prpC (XPG1_0852).
* 2-Methylcitrate => (Z)-But-2-ene-1,2,3-tricarboxylate. 2-Methylcitrate <=> (Z)-But-2-ene-1,2,3-tricarboxylate + H2O (R04424, EC 4.2.1.79). Catalysed by 2-methylcitrate dehydratase: prpD (XPG1_0851).
* (Z)-But-2-ene-1,2,3-tricarboxylate <=> (2S,3R)-3-Hydroxybutane-1,2,3-tricarboxylate. (2S,3R)-3-Hydroxybutane-1,2,3-tricarboxylate <=> (Z)-But-2-ene-1,2,3-tricarboxylate + H2O (R04425, EC 4.2.1.99). Catalysed by aconitate hydratase 2 / 2-methylisocitrate dehydratase: acnB (XPG1_0730); aconitate hydratase A / 2-methylisocitrate dehydratase: acnA (XPG1_1679).
* (2S,3R)-3-Hydroxybutane-1,2,3-tricarboxylate <=> Succinate. (2S,3R)-3-Hydroxybutane-1,2,3-tricarboxylate <=> Pyruvate + Succinate (R00409, EC 4.1.3.30). Catalysed by isocitrate/methylisocitrate lyase: aceA (XPG1_3129); methylisocitrate lyase: prpB (XPG1_0853).
* Propanoyl-CoA <=> Propionyladenylate. Propionyladenylate + CoA <=> AMP + Propanoyl-CoA (R00926, EC 6.2.1.1, 6.2.1.17). Catalysed by acetyl-CoA synthetase: acs (XPG1_0039); propionyl-CoA synthetase: prpE (XPG1_0850).
* Propionyladenylate <=> Propanoate. ATP + Propanoate <=> Diphosphate + Propionyladenylate (R01354, EC 6.2.1.1, 6.2.1.17). Catalysed by acetyl-CoA synthetase: acs; propionyl-CoA synthetase: prpE.
* Propanoyl phosphate <=> Propanoyl-CoA. Propanoyl-CoA + Orthophosphate <=> Propanoyl phosphate + CoA (R00921, EC 2.3.1.8). Catalysed by phosphate acetyltransferase: pta (XPG1_1223).
* 2-Oxobutanoate <=> Propanoyl-CoA. 2-Oxobutanoate + CoA <=> Propanoyl-CoA + Formate (R06987, EC 2.3.1.54). Catalysed by formate C-acetyltransferase: pflB (XPG1_2209).
* Enzyme N6-(dihydrolipoyl)lysine => Enzyme N6-(lipoyl)lysine. Enzyme N6-(dihydrolipoyl)lysine + NAD+ <=> Enzyme N6-(lipoyl)lysine + NADH + H+ (R07618, EC 1.8.1.4). Catalysed by dihydrolipoyl dehydrogenase: lpdA (XPG1_0704).
* Propanoate <=> Propanoyl phosphate. ATP + Propanoate <=> ADP + Propanoyl phosphate (R01353, EC 2.7.2.1). Catalysed by acetate kinase: ackA (XPG1_1224).
* Propenoyl-CoA => Propanoyl-CoA. Propanoyl-CoA + NADP+ <=> Propenoyl-CoA + NADPH + H+ (R00919, EC 1.3.1.-). Catalysed by acrylyl-CoA reductase (NADPH): yhdH (XPG1_3335).
* Acetyl-CoA => Malonyl-CoA. ATP + Acetyl-CoA + HCO3- <=> ADP + Orthophosphate + Malonyl-CoA (R00742, EC 6.4.1.2). Catalysed by acetyl-CoA carboxylase, biotin carboxylase subunit: accC (XPG1_3338); acetyl-CoA carboxylase carboxyl transferase subunit alpha: accA (XPG1_2952); acetyl-CoA carboxylase carboxyl transferase subunit beta: accD (XPG1_1205); acetyl-CoA carboxylase biotin carboxyl carrier protein: accB (XPG1_3337); acetyl-CoA/propionyl-CoA/long-chain acyl-CoA carboxylase, biotin carboxylase, biotin carboxyl carrier protein: bccA.
* Succinate <=> Succinyl-CoA. ATP + Succinate + CoA <=> ADP + Orthophosphate + Succinyl-CoA (R00405, EC 6.2.1.5). Catalysed by succinyl-CoA synthetase alpha subunit: sucD (XPG1_2356); succinyl-CoA synthetase beta subunit: sucC (XPG1_2357).
* Hydroxyacetone => Propane-1,2-diol. Propane-1,2-diol + NAD+ <=> Hydroxyacetone + NADH + H+ (R10717, EC 1.1.1.6). Catalysed by glycerol dehydrogenase: dhaD (XPG1_3038).
* (S)-Lactaldehyde <=> Methylglyoxal. (S)-Lactaldehyde + NAD+ <=> Methylglyoxal + NADH + H+ (R10715, EC 1.1.1.6). Catalysed by glycerol dehydrogenase: dhaD.

Compounds on the reference map, across all species:
Acetyl-CoA; Succinate; Thiamin diphosphate; Malonyl-CoA; Succinyl-CoA; beta-Alanine; Propanoyl-CoA; 2-Oxobutanoate; Glycerone phosphate; Propanoate; (S)-Lactate; 3-Oxopropanoate; (S)-Lactaldehyde; Propanal; Acrylic acid; Methylglyoxal; Propane-1,2-diol; (S)-Methylmalonyl-CoA; Propynoate; Lactoyl-CoA; Propenoyl-CoA; 3-Hydroxypropanoate; (R)-Methylmalonyl-CoA; Methylmalonate; 2-Methylcitrate; beta-Alanyl-CoA; Propanoyl phosphate; (Z)-But-2-ene-1,2,3-tricarboxylate; (2S,3R)-3-Hydroxybutane-1,2,3-tricarboxylate; Hydroxyacetone; 3-Hydroxypropionyl-CoA; Propane-1-ol; Propionyladenylate; 2-Hydroxybutanoic acid; 3-Oxopropionyl-CoA; (S)-Methylmalonate semialdehyde; Enzyme N6-(lipoyl)lysine; Enzyme N6-(dihydrolipoyl)lysine; 2-(alpha-Hydroxypropyl)thiamine diphosphate; Enzyme N6-(S-propyldihydrolipoyl)lysine; 2-Methyl-trans-aconitate

The pathway described above: Propanoate metabolism - Xenorhabdus poinarii
KEGG pathway xpo00640
Class: Metabolism > Carbohydrate metabolism

Modules complete in this genome:
* Methylcitrate cycle (M00982)

Related pathways:
* Glycolysis / Gluconeogenesis; Citrate cycle (TCA cycle); Glycine, serine and threonine metabolism; Cysteine and methionine metabolism; Valine, leucine and isoleucine degradation; beta-Alanine metabolism; Pyruvate metabolism; C5-Branched dibasic acid metabolism; Pantothenate and CoA biosynthesis
